Organism: Pyrus bretschneideri
Source: PlantRegMap
Method: promoter scan with the factor's binding motif, no further support

Genes with the motif in their promoter (219):
Pbr039732.1, Pbr015954.1, Pbr035919.1, Pbr019278.1, Pbr011408.1, Pbr027098.1, Pbr005037.1, Pbr000065.1, Pbr009562.1, Pbr017214.1, Pbr020818.1, Pbr023683.1, Pbr006526.1, Pbr027218.1, Pbr006056.1, Pbr017208.1, Pbr024523.1, Pbr034749.1, Pbr042789.1, Pbr042744.1, Pbr012526.1, Pbr037010.1, Pbr039114.1, Pbr005966.1, Pbr006806.1,
Pbr013861.1, Pbr024000.1, Pbr025180.1, Pbr020007.1, Pbr002845.1, Pbr041321.1, Pbr034476.1, Pbr005561.1, Pbr031269.1, Pbr029169.1, Pbr003754.1, Pbr003826.1, Pbr033681.1, Pbr022357.1, Pbr005802.1, Pbr029887.1, Pbr034066.1, Pbr005788.1, Pbr002667.1, Pbr029929.1, Pbr003875.1, Pbr012379.1, Pbr041184.1, Pbr031460.1, Pbr027882.1,
Pbr016897.1, Pbr036681.1, Pbr019875.1, Pbr015902.1, Pbr022445.1, Pbr038318.1, Pbr009169.1, Pbr038527.1, Pbr023912.1, Pbr014663.1, Pbr018938.1, Pbr000976.1, Pbr011713.2, Pbr012863.1, Pbr042466.1, Pbr010126.1, Pbr014995.1, Pbr032635.1, Pbr029368.1, Pbr003086.1, Pbr035527.1, Pbr038166.1, Pbr028986.1, Pbr028287.1, Pbr001634.1,
Pbr033022.1, Pbr005134.1, Pbr010713.1, Pbr021451.2, Pbr002603.1, Pbr030900.1, Pbr035354.1, Pbr025256.1, Pbr011660.1, Pbr017399.1, Pbr018531.1, Pbr032584.1, Pbr025669.1, Pbr024351.1, Pbr026037.1, Pbr011876.1, Pbr022926.1, Pbr017854.1, Pbr022332.1, Pbr032833.1, Pbr019305.1, Pbr038623.1, Pbr032598.1, Pbr005452.1, Pbr039048.1,
Pbr022875.1, Pbr039192.1, Pbr020157.1, Pbr005542.1, Pbr020769.1, Pbr038945.1, Pbr023578.1, Pbr006302.1, Pbr038605.1, Pbr022871.1, Pbr003855.1, Pbr017307.1, Pbr039059.1, Pbr000375.1, Pbr042591.1, Pbr012771.1, Pbr013514.1, Pbr041308.1, Pbr032201.1, Pbr027738.1, Pbr016447.1, Pbr004361.1, Pbr036464.1, Pbr039792.1, Pbr005908.1,
Pbr018194.1, Pbr026975.1, Pbr032002.1, Pbr039516.1, Pbr014969.1, Pbr041192.1, Pbr011176.1, Pbr018942.1, Pbr021507.1, Pbr024458.1, Pbr032615.1, Pbr009646.1, Pbr014726.1, Pbr034193.1, Pbr020113.1, Pbr006170.1, Pbr004201.3, Pbr036185.1, Pbr000376.1, Pbr032831.1, Pbr042080.1, Pbr019742.1, Pbr042682.1, Pbr022099.1, Pbr026221.1,
Pbr013350.1, Pbr000471.1, Pbr041002.1, Pbr000356.1, Pbr003673.1, Pbr036957.1, Pbr014500.1, Pbr009485.1, Pbr007190.1, Pbr020828.1, Pbr022201.1, Pbr024562.1, Pbr020043.1, Pbr015544.2, Pbr014068.1, Pbr032861.1, Pbr031156.1, Pbr012564.1, Pbr026828.1, Pbr017212.1, Pbr040557.1, Pbr006462.1, Pbr010333.1, Pbr015914.1, Pbr005430.1,
Pbr041574.1, Pbr021275.1, Pbr004704.1, Pbr001085.1, Pbr031045.1, Pbr041307.1, Pbr016246.1, Pbr028340.1, Pbr001434.1, Pbr023368.1, Pbr014391.1, Pbr007765.2, Pbr000881.1, Pbr026983.1, Pbr006886.1, Pbr027801.1, Pbr009686.1, Pbr027610.1, Pbr014801.1, Pbr029722.1, Pbr038860.1, Pbr027230.1, Pbr000729.1, Pbr013410.1, Pbr042614.1,
Pbr021034.1, Pbr020151.1, Pbr010332.1, Pbr007557.1, Pbr027111.1, Pbr028056.1, Pbr003218.1, Pbr010520.1, Pbr019418.1, Pbr024102.1, Pbr005820.1, Pbr025858.1, Pbr031097.1, Pbr037752.1, Pbr007273.2, Pbr039796.1, Pbr026923.1, Pbr037483.1, Pbr032394.1

Regulon: Pbr004706.1 targets
